Organism: Roseovarius azorensis. Proteins placed by automatic annotation (unreviewed entries).

Sub-pathway: 7,8-dihydroneopterin triphosphate from GTP
Step 1 of 1: GTP cyclohydrolase I (EC 3.5.4.16). Genes: folE2 (SAMN05443999_103257, A0A1H7MB27)
  GTP + H2O = 7,8-dihydroneopterin 3'-triphosphate + formate + H(+) [RHEA:17473]

Pathway: 7,8-dihydroneopterin triphosphate biosynthesis (cofactor biosynthesis) in Roseovarius azorensis.
